# Protein export - Aquabacterium olei
KEGG pathway aon03060
Organism: Aquabacterium olei (Prokaryotes > Bacteria > Betaproteobacteria > Aquabacterium)
Genes are placed on KEGG's reference pathway by orthology. The organism may not use every step.
Class: Genetic Information Processing > Folding, sorting and degradation

The protein export is the active transport of proteins from the cytoplasm to the exterior of the cell, or to the periplasmic compartment in Gram-negative bacteria. The sec dependent pathway is the general protein export system that transports newly synthesized proteins into or across the cell membrane. The translocation channel is formed from a conserved trimeric membrane protein complex, called the Sec61/SecY complex. The twin-arginine translocation (Tat) pathway is another protein transport system that transports folded proteins in bacteria, archaea, and chloroplasts. Many Tat systems comprise three functionally different membrane proteins, TatA, TatB, and TatC, but TatA and TatE seem to have overlapping functions, with TatA having by far the more important role.

## Genes
  DEH84_15150: preprotein translocase subunit SecY [K03076]
  DEH84_00820: preprotein translocase subunit SecE [K03073]
  DEH84_11240: preprotein translocase subunit SecG [K03075]
  secD (DEH84_01580): protein translocase subunit SecD [K03072]
  DEH84_01585: protein translocase subunit SecF [K03074]
  DEH84_01575: preprotein translocase subunit YajC [K03210]
  DEH84_17370: membrane protein insertase YidC [K03217]
  DEH84_13920: preprotein translocase subunit SecA [K03070; EC 7.4.2.8]
  DEH84_14930: protein-export chaperone SecB [K03071]
  DEH84_10870: signal recognition particle protein [K03106; EC 3.6.5.4]
  ffs (DEH84_13390): signal recognition particle sRNA small type [K01983]
  DEH84_10860: signal recognition particle-docking protein FtsY [K03110]
  arsA (DEH84_17705): arsenical pump-driving ATPase [K01551; EC 7.3.2.7, 7.3.-.-]
  DEH84_05315: Sec-independent protein translocase subunit TatA [K03116]
  DEH84_05310: Sec-independent protein translocase subunit TatB [K03117]
  tatC (DEH84_05305): twin-arginine translocase subunit TatC [K03118]
  lepB (DEH84_07475): signal peptidase I [K03100; EC 3.4.21.89]
  lspA (DEH84_08385): signal peptidase II [K03101; EC 3.4.23.36]
  DEH84_13125: signal peptidase II [K03101; EC 3.4.23.36]
